A KEGG organism pathway
Organism: Salvelinus sp. IW2-2015 (Arctic char) (Eukaryotes > Animals > Fishes > other Teleostei)
Genes are placed on KEGG's reference pathway by orthology. The organism may not use every step.

## Interactions and regulation (reference wiring, genes placed by orthology)
sec13 binds sec24d/112071300 [SEC24] and sar1b/111977426 [SAR1].
ero1a activates p4hb group (p4hb, pdia4, txndc5, 112080953 [PDIA1], 111958348 [PDIA4], 111954506 [PDIA6], 111972713 [PDIA6], 111972766 [TXNDC5]).
bcap31 binds the complex of ssr3 + sec61b/111979821 [SEC61G]/112080815 [SEC61G].
svip inhibits ubxn2a group (ubxn2a, ubxn8, 111959741 [UBXN1_4], 111977168 [NSFL1C]).
svip binds 111973830 [VCP].
ubxn2a group binds 111973830 [VCP].
nfe2 group (nfe2, 111966779 [NFE2L2], 111971125 [NFE2L2], 111975497 [NFE2L2], 112069434 [NFE2L2]) activates ddit3.
ddit3 inhibits bcl2b/111953485 [BCL2]/111972792 [BCL2].
111956517 [ATF6A] group (111956517 [ATF6A], 111979525 [ATF6A], 111955063 [ATF6B], 111955634 [ATF6B]) activates ddit3.
traf2b group (traf2b, 111961730 [TRAF2], 111963931 [TRAF2], 111964003 [TRAF2], 111974936 [TRAF2]) activates 111954312 [MAP3K5] group (111954312 [MAP3K5], 111958856 [MAP3K5], 111973164 [MAP3K5], 112070550 [MAP3K5]).
111954312 [MAP3K5] group activates 111982398 [MAP2K7]/112068003 [MAP2K7].
111982398 [MAP2K7]/112068003 [MAP2K7] activates mapk10 group (mapk10, 111951896 [JNK], 111961224 [JNK], 111964417 [JNK], 111965385 [JNK], 111967720 [JNK], 111978139 [JNK], 111978569 [JNK]).
bcl2b/111953485 [BCL2]/111972792 [BCL2] inhibits baxb group (baxb, 111969233 [BAX], 111971873 [BAX], 111975063 [BAX], 111980805 [BAX], 111981208 [BAX], 112078424 [BAX]).
baxb group activates capn1 group (capn1, capn8, 111960900 [CAPN1], si:dkeyp-50d11.2, 112069495 [CAPN1], 111960936 [CAPN2]).
111957533 [ATF4]/111980403 [ATF4]/111981084 [ATF4] activates ddit3.
xbp1/111974231 [XBP1] activates ddit3.

## Genes
ost4 (111978937): dolichyl-diphosphooligosaccharide---protein glycosyltransferase subunit 4 [K00730]
111958376: mannosyl-oligosaccharide glucosidase [K01228; EC 3.2.1.106]
111964400: mannosyl-oligosaccharide glucosidase isoform X1 [K01228; EC 3.2.1.106]
111954251: mannosyl-oligosaccharide 1,2-alpha-mannosidase IA [K01230; EC 3.2.1.113]
111955253: mannosyl-oligosaccharide 1,2-alpha-mannosidase IA [K01230; EC 3.2.1.113]
111959136: mannosyl-oligosaccharide 1,2-alpha-mannosidase IA isoform X1 [K01230; EC 3.2.1.113]
111959157: mannosyl-oligosaccharide 1,2-alpha-mannosidase IA [K01230; EC 3.2.1.113]
111959448: mannosyl-oligosaccharide 1,2-alpha-mannosidase IB [K01230; EC 3.2.1.113]
man1a1 (111972508): mannosyl-oligosaccharide 1,2-alpha-mannosidase IA [K01230; EC 3.2.1.113]
man1a2 (111978806): mannosyl-oligosaccharide 1,2-alpha-mannosidase IB [K01230; EC 3.2.1.113]
capn1 (111952551): calpain-1 catalytic subunit [K01367; EC 3.4.22.52]
111960900: calpain-1 catalytic subunit-like isoform X1 [K01367; EC 3.4.22.52]
si:dkeyp-50d11.2 (111964347): calpain-1 catalytic subunit [K01367; EC 3.4.22.52]
112069495: calpain-1 catalytic subunit-like isoform X1 [K01367; EC 3.4.22.52]
ngly1 (111955068): peptide-N(4)-(N-acetyl-beta- glucosaminyl)asparagine amidase [K01456; EC 3.5.1.52]
111969233: apoptosis regulator BAX [K02159]
111971873: apoptosis regulator BAX [K02159]
111975063: apoptosis regulator BAX [K02159]
baxb (111980445): apoptosis regulator BAX [K02159]
111980805: apoptosis regulator BAX [K02159]
111981208: apoptosis regulator BAX [K02159]
112078424: apoptosis regulator BAX [K02159]
111953485: apoptosis regulator Bcl-2 [K02161]
111972792: apoptosis regulator Bcl-2-like [K02161]
bcl2b (111979635): apoptosis regulator Bcl-2-like isoform X1 [K02161]
111980468: S-phase kinase-associated protein 1 [K03094]
112069674: S-phase kinase-associated protein 1 [K03094]
traf2b (111961627): TNF receptor-associated factor 2-like isoform X1 [K03173; EC 2.3.2.27]
111961730: TNF receptor-associated factor 2-like [K03173; EC 2.3.2.27]
111963931: TNF receptor-associated factor 2 [K03173; EC 2.3.2.27]
111964003: TNF receptor-associated factor 2 isoform X1 [K03173; EC 2.3.2.27]
111974936: TNF receptor-associated factor 2 isoform X1 [K03173; EC 2.3.2.27]
111949388: heat shock cognate 70 kDa protein [K03283]
111950714: heat shock cognate 70 kDa protein [K03283]
111958384: heat shock cognate 70 kDa protein [K03283]
111976186: heat shock 70 kDa protein [K03283]
112068734: heat shock 70 kDa protein-like [K03283]
111956716: cullin-1 [K03347]
cul1b (111972868): cullin-1 [K03347]
111979265: cullin-1 [K03347]
capn8 (111960924): calpain-2 catalytic subunit [K03853; EC 3.4.22.53]
111960936: calpain-2 catalytic subunit [K03853; EC 3.4.22.53]
111965561: RING-box protein 1-like [K03868; EC 2.3.2.32]
111981970: RING-box protein 1 [K03868; EC 2.3.2.32]
112072990: RING-box protein 1 [K03868; EC 2.3.2.32]
hsp90aa1.2 (111954148): heat shock protein HSP 90-alpha [K04079]
111954149: heat shock protein HSP 90-alpha 1 [K04079]
hsp90ab1 (111954578): heat shock protein HSP 90-beta [K04079]
111972402: heat shock protein HSP 90-beta [K04079]
112069444: heat shock protein HSP 90-alpha-like [K04079]
112069445: heat shock protein HSP 90-alpha 1-like [K04079]
111957533: cyclic AMP-dependent transcription factor ATF-4 [K04374]
111980403: cyclic AMP-dependent transcription factor ATF-4 [K04374]
111981084: cyclic AMP-dependent transcription factor ATF-4 isoform X1 [K04374]
111954312: mitogen-activated protein kinase kinase kinase 5-like isoform X1 [K04426; EC 2.7.11.25]
111958856: mitogen-activated protein kinase kinase kinase 5 [K04426; EC 2.7.11.25]
111973164: mitogen-activated protein kinase kinase kinase 5-like isoform X1 [K04426; EC 2.7.11.25]
112070550: mitogen-activated protein kinase kinase kinase 5-like isoform X1 [K04426; EC 2.7.11.25]
111982398: dual specificity mitogen-activated protein kinase kinase 7 isoform X1 [K04431; EC 2.7.12.2]
112068003: dual specificity mitogen-activated protein kinase kinase 7-like isoform X1 [K04431; EC 2.7.12.2]
111951896: mitogen-activated protein kinase 8 isoform X1 [K04440; EC 2.7.11.24]
111961224: mitogen-activated protein kinase 10-like isoform X1 [K04440; EC 2.7.11.24]
111964417: mitogen-activated protein kinase 9 [K04440; EC 2.7.11.24]
111965385: mitogen-activated protein kinase 9 isoform X1 [K04440; EC 2.7.11.24]
111967720: mitogen-activated protein kinase 8 isoform X1 [K04440; EC 2.7.11.24]
111978139: mitogen-activated protein kinase 8 isoform X1 [K04440; EC 2.7.11.24]
111978569: mitogen-activated protein kinase 8 isoform X1 [K04440; EC 2.7.11.24]
mapk10 (111981403): mitogen-activated protein kinase 10 isoform X1 [K04440; EC 2.7.11.24]
ddit3 (111969676): DNA damage-inducible transcript 3 protein [K04452]
111954952: ubiquilin-4 [K04523]
111958819: ubiquilin-4 [K04523]
112074636: ubiquilin-4-like [K04523]
ube2j2 (112077343): ubiquitin-conjugating enzyme E2 J2-like [K04554; EC 2.3.2.23]
ube2g2 (112074332): ubiquitin-conjugating enzyme E2 G2 [K04555; EC 2.3.2.23]
prkn (111951983): E3 ubiquitin-protein ligase parkin [K04556; EC 2.3.2.31]
ganaba (111964200): neutral alpha-glucosidase AB isoform X1 [K05546; EC 3.2.1.207]
ganabb (111965939): neutral alpha-glucosidase AB isoform X1 [K05546; EC 3.2.1.207]
111967266: neutral alpha-glucosidase AB isoform X1 [K05546; EC 3.2.1.207]
111966779: transcription factor NF-E2 45 kDa subunit isoform X1 [K05638]
111971125: nuclear factor erythroid 2-related factor 2 [K05638]
111975497: nuclear factor erythroid 2-related factor 2 [K05638]
nfe2 (111976564): transcription factor NF-E2 45 kDa subunit [K05638]
112069434: nuclear factor erythroid 2-related factor 2-like [K05638]
111950317: ubiquitin-conjugating enzyme E2 D2 [K06689; EC 2.3.2.23]
111951979: ubiquitin-conjugating enzyme E2 D4 [K06689; EC 2.3.2.23]
111957642: ubiquitin-conjugating enzyme E2 D4 [K06689; EC 2.3.2.23]
ube2d2 (111964326): ubiquitin-conjugating enzyme E2 D2 isoform X1 [K06689; EC 2.3.2.23]
111965630: ubiquitin-conjugating enzyme E2 D2 isoform X1 [K06689; EC 2.3.2.23]
ube2d2 (111965969): ubiquitin-conjugating enzyme E2 D2 [K06689; EC 2.3.2.23]
111967246: ubiquitin-conjugating enzyme E2 D2 [K06689; EC 2.3.2.23]
111967409: ubiquitin-conjugating enzyme E2 D2 isoform X1 [K06689; EC 2.3.2.23]
ube2d4 (111974111): ubiquitin-conjugating enzyme E2 D4 isoform X1 [K06689; EC 2.3.2.23]
111978677: ubiquitin-conjugating enzyme E2 D4 [K06689; EC 2.3.2.23]
111950419: dolichyl-diphosphooligosaccharide--protein glycosyltransferase subunit STT3A [K07151; EC 2.4.99.18]
111954865: LOW QUALITY PROTEIN: dolichyl-diphosphooligosaccharide--protein glycosyltransferase subunit STT3B-like [K07151; EC 2.4.99.18]
111955945: dolichyl-diphosphooligosaccharide--protein glycosyltransferase subunit STT3B isoform X1 [K07151; EC 2.4.99.18]
111981700: dolichyl-diphosphooligosaccharide--protein glycosyltransferase subunit STT3A isoform X1 [K07151; EC 2.4.99.18]
111979821: protein transport protein Sec61 subunit gamma [K07342]
112080815: protein transport protein Sec61 subunit gamma [K07342]
mbtps2 (112075585): membrane-bound transcription factor site-2 protease [K07765; EC 3.4.24.85]
sar1b (111950679): GTP-binding protein SAR1a [K07953; EC 3.6.5.-]
111977426: GTP-binding protein SAR1a-like [K07953; EC 3.6.5.-]
111965814: calnexin isoform X1 [K08054]
canx (111967565): calnexin isoform X1 [K08054]
111950273: protein disulfide-isomerase A3 [K08056; EC 5.3.4.1]
111954943: protein disulfide-isomerase A3 [K08056; EC 5.3.4.1]
111956039: protein disulfide-isomerase A3 [K08056; EC 5.3.4.1]
pdia3 (111962100): protein disulfide-isomerase A3 [K08056; EC 5.3.4.1]
111972049: protein disulfide-isomerase A3 [K08056; EC 5.3.4.1]
calr3a (111952470): calreticulin [K08057]
111957194: calreticulin-like [K08057]
calr (111972203): calreticulin [K08057]
111975319: calreticulin [K08057]
111979208: calreticulin [K08057]
calr3b (112068988): calreticulin-like [K08057]
prkcsh (111980939): glucosidase 2 subunit beta [K08288]
112069628: glucosidase 2 subunit beta-like [K08288]
mbtps1 (111952396): membrane-bound transcription factor site-1 protease [K08653; EC 3.4.21.112]
xbp1 (111973651): X-box-binding protein 1 [K09027]
111974231: LOW QUALITY PROTEIN: uncharacterized protein LOC111974231 [K09027]
111955063: cyclic AMP-dependent transcription factor ATF-6 beta isoform X1 [K09049]
111955634: cyclic AMP-dependent transcription factor ATF-6 beta isoform X1 [K09049]
111956517: cyclic AMP-dependent transcription factor ATF-6 alpha isoform X1 [K09054]
111979525: cyclic AMP-dependent transcription factor ATF-6 alpha [K09054]
sec61b (112079888): protein transport protein SEC61 subunit beta [K09481]
hyou1 (111950489): hypoxia up-regulated 1 [K09486]
111981026: hypoxia up-regulated 1 [K09486]
111949581: endoplasmin [K09487]
111961598: LOW QUALITY PROTEIN: 78 kDa glucose-regulated protein-like [K09490; EC 5.6.1.10]
111964030: 78 kDa glucose-regulated protein [K09490; EC 5.6.1.10]
dnaja1 (111971513): DnaJ homolog subfamily A member 1 [K09502]
112072533: DnaJ homolog subfamily A member 1 [K09502]
112075575: dnaJ homolog subfamily B member 1-like [K09507]
dnajb2 (112070762): DnaJ homolog subfamily B member 2 [K09508]
dnajb12a (111977884): DnaJ homolog subfamily B member 12 [K09518]
dnajc3a (111975889): dnaJ homolog subfamily C member 3 isoform X1 [K09523]
111957067: dnaJ homolog subfamily C member 5B [K09525]
111966667: dnaJ homolog subfamily C member 5 isoform X1 [K09525]
111968434: dnaJ homolog subfamily C member 5B [K09525]
111976865: dnaJ homolog subfamily C member 5-like isoform X1 [K09525]
dnajc10 (111959660): DnaJ homolog subfamily C member 10 [K09530; EC 1.8.4.-]
sec63 (111958608): translocation protein SEC63 [K09540]
cryaa (112077334): crystallin, alpha A [K09541]
hspb6 (111964872): crystallin, alpha B [K09542]
bag1 (112072327): BCL2-associated athanogene 1 [K09555]
111968255: STIP1 homology and U box-containing protein 1-like [K09561; EC 2.3.2.27]
stub1 (111978083): STIP1 homology and U box-containing protein 1 [K09561; EC 2.3.2.27]
112074230: STIP1 homology and U box-containing protein 1-like [K09561; EC 2.3.2.27]
hspbp1 (112079522): hsp70-interacting protein [K09562]
p4hb (112080746): protein disulfide-isomerase-like isoform X1 [K09580; EC 5.3.4.1]
112080953: protein disulfide-isomerase-like [K09580; EC 5.3.4.1]
111958348: protein disulfide-isomerase A4 [K09582; EC 5.3.4.1]
pdia4 (111972865): protein disulfide-isomerase A4 isoform X1 [K09582; EC 5.3.4.1]
111954506: protein disulfide-isomerase A6 isoform X1 [K09584; EC 5.3.4.1]
111972713: protein disulfide-isomerase A6 isoform X1 [K09584; EC 5.3.4.1]
111961209: protein ERGIC-53 isoform X1 [K10080]
lman1 (111981296): protein ERGIC-53 isoform X1 [K10080]
112069164: vesicular integral-membrane protein VIP36-like isoform X1 [K10082]
112069376: vesicular integral-membrane protein VIP36-like [K10082]
edem1 (111969770): ER degradation-enhancing alpha-mannosidase-like protein 1 isoform X1 [K10084]
111970207: ER degradation-enhancing alpha-mannosidase-like protein 1 [K10084]
edem2 (111966459): ER degradation-enhancing alpha-mannosidase-like protein 2 isoform X1 [K10085]
111961698: ER degradation-enhancing alpha-mannosidase-like protein 3 isoform X1 [K10086]
111963953: ER degradation-enhancing alpha-mannosidase-like protein 3 [K10086]
111972146: ER degradation-enhancing alpha-mannosidase-like protein 3 isoform X1 [K10086]
111975708: ER degradation-enhancing alpha-mannosidase-like protein 3 isoform X1 [K10086]
os9 (111970081): protein OS-9 isoform X1 [K10088]
fbxo2 (111970024): F-box only protein 2 [K10099]
111966619: F-box only protein 44 [K10100]
111976936: F-box only protein 6 isoform X1 [K10100]
111950772: ubiquitin-conjugating enzyme E2 G1 [K10575; EC 2.3.2.23]
111957699: ubiquitin-conjugating enzyme E2 G1 isoform X1 [K10575; EC 2.3.2.23]
111961682: ubiquitin-conjugating enzyme E2 G1 [K10575; EC 2.3.2.23]
111963971: ubiquitin-conjugating enzyme E2 G1 [K10575; EC 2.3.2.23]
111975081: ubiquitin-conjugating enzyme E2 G1 [K10575; EC 2.3.2.23]
ube2g1a (111981381): ubiquitin-conjugating enzyme E2 G1 [K10575; EC 2.3.2.23]
111954415: ubiquitin-conjugating enzyme E2 J1 [K10578; EC 2.3.2.23]
ube2j1 (111973097): ubiquitin-conjugating enzyme E2 J1 [K10578; EC 2.3.2.23]
ube4b (111966489): ubiquitin conjugation factor E4 B isoform X1 [K10597; EC 2.3.2.27]
111976466: ubiquitin conjugation factor E4 B isoform X1 [K10597; EC 2.3.2.27]
111966017: E3 ubiquitin-protein ligase synoviolin [K10601; EC 2.3.2.27]
111967177: E3 ubiquitin-protein ligase synoviolin [K10601; EC 2.3.2.27]
amfra (111962687): E3 ubiquitin-protein ligase AMFR [K10636; EC 2.3.2.36]
112069876: E3 ubiquitin-protein ligase AMFR-like [K10636; EC 2.3.2.36]
112073611: E3 ubiquitin-protein ligase AMFR-like [K10636; EC 2.3.2.36]
111956567: E3 ubiquitin-protein ligase MARCH6 isoform X1 [K10661; EC 2.3.2.27]
111978973: E3 ubiquitin-protein ligase MARCH6 isoform X1 [K10661; EC 2.3.2.27]
112069451: E3 ubiquitin-protein ligase MARCH6-like [K10661; EC 2.3.2.27]
111955324: E3 ubiquitin-protein ligase RNF5 [K10666; EC 2.3.2.27]
111956118: E3 ubiquitin-protein ligase RNF5 [K10666; EC 2.3.2.27]
rnf185 (111961473): E3 ubiquitin-protein ligase RNF185 [K10666; EC 2.3.2.27]
111980978: E3 ubiquitin-protein ligase RNF185 [K10666; EC 2.3.2.27]
111952469: UV excision repair protein RAD23 homolog B-like [K10839]
rad23b (111961245): UV excision repair protein RAD23 homolog B [K10839]
111975318: UV excision repair protein RAD23 homolog B [K10839]
111980860: UV excision repair protein RAD23 homolog B isoform X1 [K10839]
111980871: UV excision repair protein RAD23 homolog A isoform X1 [K10839]
112070923: LOW QUALITY PROTEIN: UV excision repair protein RAD23 homolog A-like [K10839]
ero1a (112068206): ERO1-like protein alpha [K10950; EC 1.8.4.-]
111968695: ataxin-3 isoform X1 [K11863; EC 3.4.22.-]
112070126: ataxin-3-like isoform X1 [K11863; EC 3.4.22.-]
111979015: translocation protein SEC62 [K12275]
111969922: LOW QUALITY PROTEIN: dolichyl-diphosphooligosaccharide--protein glycosyltransferase subunit 1 [K12666]
112071685: dolichyl-diphosphooligosaccharide--protein glycosyltransferase subunit 1-like [K12666]
111969669: dolichyl-diphosphooligosaccharide--protein glycosyltransferase subunit 2 isoform X1 [K12667]
111975723: dolichyl-diphosphooligosaccharide--protein glycosyltransferase subunit DAD1 [K12668]
ddost (111976554): LOW QUALITY PROTEIN: dolichyl-diphosphooligosaccharide--protein glycosyltransferase 48 kDa subunit-like [K12670]
ssr3 (112076038): translocon-associated protein subunit gamma [K13251]
111973830: transitional endoplasmic reticulum ATPase [K13525]
111967867: ubiquitin thioesterase OTU1 [K13719; EC 3.1.2.-]
111969976: ubiquitin thioesterase OTU1-like isoform X1 [K13719; EC 3.1.2.-]
txndc5 (111953202): thioredoxin domain-containing protein 5 isoform X1 [K13984; EC 5.3.4.1]
111972766: thioredoxin domain-containing protein 5 [K13984; EC 5.3.4.1]
111950676: derlin-2 isoform X1 [K13989]
111974238: derlin-2 [K13989]
rrbp1a (111977860): ribosome-binding protein 1 isoform X1 [K14000]
112069882: ribosome-binding protein 1-like [K14000]
111965358: nucleotide exchange factor SIL1 [K14001]
sil1 (111967342): nucleotide exchange factor SIL1 [K14001]
sec13 (112071185): protein SEC13 homolog [K14004]
sec24d (111960317): protein transport protein Sec24D [K14007]
112071300: protein transport protein Sec24C-like [K14007]
bcap31 (112069769): B-cell receptor-associated protein 31 [K14009]
111977168: NSFL1 cofactor p47 isoform X1 [K14012]
svip (112068475): small VCP/p97-interacting protein [K14014]
111974322: ubiquitin recognition factor in ER-associated degradation protein 1 [K14016]
112068366: protein sel-1 homolog 1-like isoform X1 [K14026]
111952909: homocysteine-responsive endoplasmic reticulum-resident ubiquitin-like domain member 1 protein [K14027]
herpud1 (111962350): homocysteine-responsive endoplasmic reticulum-resident ubiquitin-like domain member 1 protein [K14027]
magt1 (112078104): dolichyl-diphosphooligosaccharide---protein glycosyltransferase subunit MAGT1/TUSC3 [K19478]
111960863: LOW QUALITY PROTEIN: endoplasmic reticulum mannosyl-oligosaccharide 1,2-alpha-mannosidase-like [K23741; EC 3.2.1.209]
man1b1a (111963948): endoplasmic reticulum mannosyl-oligosaccharide 1,2-alpha-mannosidase [K23741; EC 3.2.1.209]
man1b1b (111974854): endoplasmic reticulum mannosyl-oligosaccharide 1,2-alpha-mannosidase [K23741; EC 3.2.1.209]
111974855: endoplasmic reticulum mannosyl-oligosaccharide 1,2-alpha-mannosidase isoform X1 [K23741; EC 3.2.1.209]
111959741: UBX domain-containing protein 4 isoform X1 [K24348]
ubxn2a (111954492): UBX domain-containing protein 2A [K24349]
ubxn8 (111961931): UBX domain-containing protein 8 [K24351]
tmem258 (111958549): transmembrane protein 258 [K26502]

Name of this pathway: Protein processing in endoplasmic reticulum - Salvelinus sp. IW2-2015 (Arctic char)
KEGG pathway salp04141
Class: Genetic Information Processing > Folding, sorting and degradation
